Organism: Daphnia sinensis. Proteins placed by automatic annotation (unreviewed entries).

Sub-pathway: phosphatidylethanolamine from CDP-diacylglycerol
Step 2 of 2: phosphatidylserine decarboxylase (EC 4.1.1.65). Genes: EOG090X05NI (A0A4Y7N9W5)
  a 1,2-diacyl-sn-glycero-3-phospho-L-serine + H(+) = a 1,2-diacyl-sn-glycero-3-phosphoethanolamine + CO2 [RHEA:20828]

Pathway: phosphatidylethanolamine biosynthesis (phospholipid metabolism) in Daphnia sinensis.
